AGORA2 Lactobacillus helveticus H10, a genome-scale metabolic model of Lactobacillus helveticus H10: subsystems with one or two reactions
Reactions are grouped by the subsystem they have in other AGORA2 strains.

Cyanoamino acid metabolism
- L-3-Cyanoalanine + 2 H+ <=> 3-Aminopropiononitrile + CO2 in the cytoplasm. 3-cyano-L-alanine carboxy-lyase (3-aminopropiononitrile-forming), encoded by WP_014564161.1.
- (Z)-Phenylacetaldehyde oxime <=> Benzyl cyanide + H2O in the cytoplasm. (Z)-phenylacetaldehyde-oxime hydro-lyase, encoded by LBHH_RS01335 or WP_014562976.1.

Aminobenzoate degradation
- 4-nitrophenyl phosphate(2-) + H2O => H+ + phosphate + 4-Hydroxynitrobenzene, p-Nitrophenol in the cytoplasm. 4-Nitrophenyl phosphate phosphohydrolase (EC 3.1.3.1, 3.1.3.2, 3.1.3.41), encoded by WP_014563590.1 or WP_014563886.1 or WP_014564010.1 or WP_041809320.1.

Inositol phosphate metabolism
- Galactinol + H2O <=> D-Galactose + myo-inositol in the cytoplasm. 1-alpha-D-Galactosyl-myo-inositol galactohydrolase, encoded by WP_023061468.1.

Atrazine degradation
- Biuret + H2O <=> Allophanate + Ammonium in the cytoplasm. biuret amidohydrolase, encoded by WP_014563813.1 or LBHH_RS06800 or LBHH_RS00430 or WP_014562824.1.
- Biuret + H2O + H+ <=> CO2 + Ammonium + Urea in the cytoplasm. Biuret amidohydrolase, encoded by WP_014562824.1 or LBHH_RS00430 or LBHH_RS06800 or WP_014563813.1.

Caffeine metabolism
- trans-caffeate + H+ <=> 3,4-Dihydroxystyrene + CO2 in the cytoplasm. Caffeate carboxy-lyase, encoded by WP_014564161.1.

Toluene degradation
- 4-Methylmuconolactone <=> 3-Methylmuconolactone in the cytoplasm. 4-Carboxymethyl-4-methylbut-2-en-1,4-olide methylmutase, encoded by purE [WP_014563196.1].

Vitamin C metabolism
- (4R,5S)-4,5,6-trihydroxy-2,3-dioxohexanoate + H2O => CO2 + L-lyxonate in the cytoplasm. 2, 3-Dioxo-L-Gulonate Decarboxylase (L-Lyxonate-Forming) (EC 4.1.1.-), encoded by WP_014564161.1.
- (4R,5S)-4,5,6-trihydroxy-2,3-dioxohexanoate + H2O => CO2 + L-xylonate in the cytoplasm. 2, 3-Dioxo-L-Gulonate Decarboxylase (L-Xylonate-Forming) (EC 4.1.1.-), encoded by WP_014564161.1.

Methane metabolism
- alpha,beta-Dihydroxyethyl-ThDP + formaldehyde <=> glycerone + H+ + Thiamine diphosphate in the cytoplasm. alpha,beta-Dihydroxyethyl-TPP:formaldehyde glycolaldehydetransferase, encoded by WP_041809327.1.
- formaldehyde + D-xylulose 5-phosphate(2-) <=> glycerone + Glyceraldehyde 3-phosphate in the cytoplasm. D-Xylulose-5-phosphate:formaldehyde glycolaldehydetransferase, encoded by WP_041809327.1.

Heparan sulfate degradation
- H2O + Lactulose => D-Fructose + D-Galactose in the cytoplasm. B-galactosidase (Lactulose), encoded by 767462.3.676_14.peg or 767462.3.677_13.peg.

Lipopolysaccharide biosynthesis
- glucosyl-inner core oligosaccharide lipid A + UDPglucose => galactosyl-glucosyl-inner core oligosaccharide lipid A + H+ + UDP in the cytoplasm. galactosyltransferase I (LPS core synthesis) (EC 2.4.1.-), encoded by LBHH_RS09305.
- CTP + 3-Deoxy-D-manno-2-octulosonate => CMP-3-deoxy-D-manno-octulosonate + Diphosphate in the cytoplasm. 3-deoxy-manno-octulosonate cytidylyltransferase (EC 2.7.7.38), encoded by LBHH_RS04400 or WP_003629019.1.

tRNA Charging
- L-Glutamyl-tRNA(Glu) + H+ + NADPH => L-Glutamate 1-semialdehyde + NADP+ + tRNA (Glu) in the cytoplasm. glutamyl-tRNA reductase (EC 1.2.1.70), no gene assigned.
- ATP + L-glutamate + tRNA (Glu) => AMP + L-Glutamyl-tRNA(Glu) + Diphosphate in the cytoplasm. Glutamyl-tRNA synthetase (EC 6.1.1.17), encoded by LBHH_RS01745.

Geraniol degradation
- H2O + NAD+ + trans-Citral <=> Geranic acid + 2 H+ + NADH in the cytoplasm. geranial:NAD+ oxidoreductase, encoded by LBHH_RS06665 or WP_014563791.1.

Tetrahydrobiopterin metabolism
- GTP + H2O => 7,8-dihydroneopterin 3-triphosphate(4-) + Formate + H+ in the cytoplasm. GTP Cyclohydrolase I (EC 3.5.4.16), no gene assigned.

Xylene degradation
- 2-Hydroxy-3-carboxy-6-oxo-7-methylocta-2,4-dienoate + H+ <=> 2-Hydroxy-6-oxo-7-methylocta-2,4-dienoate + CO2 in the cytoplasm. 2-Hydroxy-3-carboxy-6-oxo-7-methylocta-2,4-dienoate carboxy-lyase, encoded by WP_014564161.1.

Glycosphingolipid metabolism
- gibberellin A1(1-) + H2O => GA2 + D-Galactose in the cytoplasm. Beta-Galactosidase (EC 3.2.1.23), encoded by AADV52_RS01120 [WP_014563268.1] or AADV52_RS01125 [WP_014563269.1].

Biosynthesis of siderophore group nonribosomal peptides
- H2O + Isochorismate => 2,3-Dihydro-2,3-dihydroxybenzoate + Pyruvate in the cytoplasm. isochorismatase (EC 3.3.2.1), encoded by AADV52_RS01010 [WP_012211741.1].

Histone phosphorylation
- Protein serine <=> [Protein]-D-serine in the cytoplasm. [Protein]-L-serine epimerase, encoded by LBHH_RS02140 or WP_014563095.1.
- ATP + Protein histidine => ADP + H+ + Protein N-pros-phosphohistidine in the cytoplasm. ATP:protein-L-histidine N(pi)-phosphotransferase, encoded by LBHH_RS08655 or LBHH_RS07325 or LBHH_RS10300 or LBHH_RS10290 or WP_023061024.1 or WP_014564324.1 or WP_023060959.1 or WP_014564326.1.

Nicotine degradation
- Methylitaconate <=> 2,3-Dimethylmaleate in the cytoplasm. Methylitaconate delta2-delta3-isomerase, encoded by WP_049751294.1.

Limonene and pinene degradation
- cis-2-Methyl-5-isopropylhexa-2,5-dienal + H2O + NAD+ <=> cis-2-Methyl-5-isopropylhexa-2,5-dienoic acid + 2 H+ + NADH in the cytoplasm. cis-2-Methyl-5-isopropylhexa-2,5-dienal dehydrogenase, encoded by WP_014563791.1 or LBHH_RS06665.
- H2O + NAD+ + trans-2-Methyl-5-isopropylhexa-2,5-dienal <=> 2 H+ + NADH + trans-2-Methyl-5-isopropylhexa-2,5-dienoic acid in the cytoplasm. trans-2-Methyl-5-isopropylhexa-2,5-dienal dehydrogenase, encoded by WP_014563791.1 or LBHH_RS06665.

C5-branched dibasic acid metabolism
- 2-Oxobutanoate + CO2 <=> H+ + Methyloxaloacetate in the cytoplasm. methyloxaloacetate carboxy-lyase (2-oxobutanoate-forming), encoded by LBHH_RS04775 or WP_014563485.1.

Primary amine metabolism
- H2O + N-Methyl-2-oxoglutaramate <=> 2-Oxoglutarate + methylammonium in the cytoplasm. N-Methyl-2-oxoglutaramate methylamidohydrolase, encoded by WP_014562910.1.

Chloroalkane and chloroalkene degradation
- Acetaldehyde + CO2 => H+ + 3-oxopropanoate in the cytoplasm. 3-oxopropanoate synthase (EC 4.1.1.-), encoded by WP_014564161.1.

Unassigned
- H+ + Oxaloacetate => CO2 + Pyruvate in the cytoplasm. Oxaloacetate Decarboxylase (EC 1.1.1.38, 1.1.1.40, 4.1.1.-, 4.1.1.3), encoded by WP_014563485.1 or LBHH_RS04775.
- ATP + D-glycerate => 3-Phospho-D-glycerate + ADP + H+ in the cytoplasm. ATP:(R)-Glycerate 3-Phosphotransferase Ec:2.7.1.31, encoded by WP_014563905.1 or LBHH_RS07410 or LBHH_RS05935 or WP_041809528.1.

Oxidative phosphorylation
- H2O + Diphosphate => H+ + 2 phosphate in the cytoplasm. Inorganic Diphosphatase (EC 3.6.1.1), encoded by LBHH_RS04965 or WP_014563516.1.

Isoquinoline alkaloid biosynthesis
- 5-Hydroxyxanthotoxin + S-Adenosyl-L-methionine <=> S-Adenosyl-L-homocysteine + 5,8-Dimethoxypsoralen + H+ in the cytoplasm. S-Adenosyl-L-methionine:5-hydroxyfuranocoumarin O-methyltransferase, encoded by WP_023060958.1.

Selenoamino acid metabolism
- H2O + Se-Adenosylselenohomocysteine => Adenosine + Selenohomocysteine in the cytoplasm. Se-Adenosylselenohomocysteine Hydrolase (EC 3.3.1.1), encoded by AADV52_RS01010 [WP_012211741.1].

ROS detoxification
- Hydrogen peroxide + Reduced thioredoxin => 2 H2O + Oxidized thioredoxin in the cytoplasm. hydrogen peroxide reductase (thioredoxin) (EC 1.11.1.7), encoded by LBHH_RS02125.

CoA catabolism
- N-[(R)-pantothenoyl]-L-cysteinate + ATP <=> N-((R)-4-Phosphopantothenoyl)-L-cysteine + ADP + H+ in the cytoplasm. ATP:Pantothenate 4-Phosphotransferase (EC 2.7.1.33), encoded by WP_041809704.1 or LBHH_RS09070.

Bile acid synthesis
- NAD+ + 5beta-cholestane-3alpha,7alpha,26-triol <=> H+ + NADH + 3alpha,7alpha-dihydroxy-5beta-cholestan-26-al in the cytoplasm. Alcohol Dehydrogenase Bile Acid Biosynthesis, encoded by LBHH_RS11105 or LBHH_RS11110 or LBHH_RS05490 or LBHH_RS08690.